scopoletin biosynthesis

Organism: Zea mays Tzi8
Source: MaizeGDB_E2P2_Tzi8 E2P2 pathway table (computationally predicted pathway/genome database)

Identifier: PWY-6792
Pathway class: Coumarins Biosynthesis
Linked pathways: (E)-caffeoyl-CoA -> phenylpropanoid biosynthesis
Evidence in the reference record: experimental
References: PMID 18547395

Summary (from the reference record of this pathway):
Scopoletin (7-hydroxy-6-methoxy coumarin) is a hydroxycoumarin. It is found in a number of plant species including Arabidopsis, cassava, sweet potato, sunflower, cotton and tobacco [PMID 19004461, 18547395]. Scopoletin is thought to be involved in plant defense responses. In tobacco, accumulation of scopoletin was shown to strongly correlate with tobacco mosaic virus-induced localized acquired resistance [PMID 12060240]. Scopoletin was indicated to have many pharmacological effects as well, such as antidepressant [PMID 20599906], anti-arthritic [PMID 21078410], anti-gastro-esophageal inflammatory [PMID 21163341], potential in ameliorate insulin resistance [PMID 20886413], and potential in treatment of hypertriglyceridemia [PMID 17786283]. In addition, it was also shown to have antitermite activity [PMID 20563628]. The biosynthesis pathway leading to scopoletin in plants is still largely unclear. Genetic and biochemical evidence in Arabidopsis supports that, in this plant, scopoletin is derived from feruloyl-CoA, not ferulate [PMID 18547395] as previously thought. A 2-oxoglutarate-dependent dioxygenase is responsible for the ortho-hydroxylation of feruloyl-CoA, an important branch point from lignin biosynthesis. Ortho-hydroxylation of the feruloyl-CoA aromatic ring is followed by trans-cis isomerization of the side chain, and subsequent lactonization to close the ring and yield scopoletin. The mechanism of the E-Z isomerization step in the biosynthesis of coumarins varies between genera or even species, for being either light-dependent photoisomerization or light-independent enzyme catalyzed isomerization [PMID 19004461]. It is not clear what mechanism is involved in the above depicted scopoletin biosynthesis pathway in Arabidopsis.

Reaction steps:
1. S-adenosyl-L-methionine + (E)-caffeoyl-CoA => H+ + feruloyl-CoA + S-adenosyl-L-homocysteine (EC 2.1.1.104; CAFFEOYL-COA-O-METHYLTRANSFERASE-RXN)
   enzyme: caffeoyl-CoA O-methyltransferase, encoded by Zm00042ab104070, Zm00042ab207840, Zm00042ab207850, Zm00042ab274310, Zm00042ab283960, Zm00042ab392680, Zm00042ab436350, Zm00042ab436360, Zm00042ab436380, Zm00042ab436400
2. feruloyl-CoA + 2-oxoglutarate + dioxygen => 6'-hydroxyferuloyl-CoA + succinate + CO2 (EC 1.14.11; RXN-12349)
   no enzyme is linked to this step in the database
3. 6'-hydroxyferuloyl-CoA => scopoletin + coenzyme A (RXN-12350; spontaneous)

Genes (10): Zm00042ab104070, Zm00042ab207840, Zm00042ab207850, Zm00042ab274310, Zm00042ab283960, Zm00042ab392680, Zm00042ab436350, Zm00042ab436360, Zm00042ab436380, Zm00042ab436400
